A KEGG organism pathway
Organism: Thermococcus radiotolerans (Prokaryotes > Archaea > Methanobacteriota > Thermococcus)
Derived from the reference map by orthology, which does not show that the pathway is active here.

[Reaction sequence 1]
Step 1: D-Fructose 6-phosphate => D-Glucosamine 6-phosphate. L-Glutamine + D-Fructose 6-phosphate <=> L-Glutamate + D-Glucosamine 6-phosphate (R00768, EC 2.6.1.16). Catalysed by glutamine---fructose-6-phosphate transaminase (isomerizing): A3L10_01960, A3L10_08920.
Step 2: D-Glucosamine 6-phosphate <=> alpha-D-Glucosamine 1-phosphate. alpha-D-Glucosamine 1-phosphate <=> D-Glucosamine 6-phosphate (R02060, EC 5.4.2.10). Catalysed by phosphoglucosamine mutase: glmM (A3L10_07360).
Step 3: alpha-D-Glucosamine 1-phosphate => N-Acetyl-alpha-D-glucosamine 1-phosphate. Acetyl-CoA + alpha-D-Glucosamine 1-phosphate <=> CoA + N-Acetyl-alpha-D-glucosamine 1-phosphate (R05332, EC 2.3.1.157). Catalysed by UDP-N-acetylglucosamine diphosphorylase / glucose-1-phosphate thymidylyltransferase / UDP-N-acetylgalactosamine diphosphorylase / glucosamine-1-phosphate N-acetyltransferase / galactosamine-1-phosphate N-acetyltransferase: A3L10_04085.
Step 4: N-Acetyl-alpha-D-glucosamine 1-phosphate => UDP-N-acetyl-alpha-D-glucosamine. UTP + N-Acetyl-alpha-D-glucosamine 1-phosphate <=> Diphosphate + UDP-N-acetyl-alpha-D-glucosamine (R00416, EC 2.7.7.23). Catalysed by UDP-N-acetylglucosamine diphosphorylase / glucose-1-phosphate thymidylyltransferase / UDP-N-acetylgalactosamine diphosphorylase / glucosamine-1-phosphate N-acetyltransferase / galactosamine-1-phosphate N-acetyltransferase: A3L10_04085.

[Reaction sequence 2]
Step 1: D-Fructose 6-phosphate <=> D-Mannose 6-phosphate. D-Mannose 6-phosphate <=> D-Fructose 6-phosphate (R00772, EC 5.3.1.8). Catalysed by mannose-1-phosphate guanylyltransferase / mannose-6-phosphate isomerase: cpsB (A3L10_04680).
Step 2: D-Mannose 6-phosphate <=> D-Mannose 1-phosphate (R01818, EC 5.4.2.8). Catalysed by phosphomannomutase / phosphoglucomutase: A3L10_04670.
Step 3: D-Mannose 1-phosphate <=> GDP-mannose. GTP + D-Mannose 1-phosphate <=> Diphosphate + GDP-mannose (R00885, EC 2.7.7.13). Catalysed by mannose-1-phosphate guanylyltransferase: A3L10_02530, A3L10_04420; mannose-1-phosphate guanylyltransferase / mannose-6-phosphate isomerase: cpsB.

[Reaction sequence 3]
Step 1: alpha-D-Galactose => alpha-D-Galactose 1-phosphate. ATP + alpha-D-Galactose <=> ADP + alpha-D-Galactose 1-phosphate (R01092, EC 2.7.1.6). Catalysed by galactokinase: A3L10_06795.
Step 2: alpha-D-Galactose 1-phosphate <=> UDP-alpha-D-galactose. UDP-glucose + alpha-D-Galactose 1-phosphate <=> D-Glucose 1-phosphate + UDP-alpha-D-galactose (R00955, EC 2.7.7.12). Catalysed by UDPglucose--hexose-1-phosphate uridylyltransferase: A3L10_03785.

[Reaction sequence 4 (genes listed for only part of it)]
Step 1: D-Fructose 6-phosphate => D-Glucosamine 6-phosphate. Reaction R00768 (A3L10_01960, A3L10_08920), as in step 1 of reaction sequence 1.
Step 2: D-Glucosamine 6-phosphate <=> D-Galactosamine 6-phosphate. Reaction R12220. No gene is listed for this step.
Step 3: D-Galactosamine 6-phosphate <=> alpha-D-Galactosamine 1-phosphate. Reaction R12221. No gene is listed for this step.
Step 4: alpha-D-Galactosamine 1-phosphate => N-Acetyl-alpha-D-galactosamine 1-phosphate. Acetyl-CoA + alpha-D-Galactosamine 1-phosphate <=> CoA + N-Acetyl-alpha-D-galactosamine 1-phosphate (R12242, EC 2.3.1.276). Catalysed by UDP-N-acetylglucosamine diphosphorylase / glucose-1-phosphate thymidylyltransferase / UDP-N-acetylgalactosamine diphosphorylase / glucosamine-1-phosphate N-acetyltransferase / galactosamine-1-phosphate N-acetyltransferase: A3L10_04085.
Step 5: N-Acetyl-alpha-D-galactosamine 1-phosphate <=> UDP-N-acetyl-D-galactosamine. UTP + N-Acetyl-alpha-D-galactosamine 1-phosphate <=> Diphosphate + UDP-N-acetyl-D-galactosamine (R10183, EC 2.7.7.83). Catalysed by UDP-N-acetylglucosamine diphosphorylase / glucose-1-phosphate thymidylyltransferase / UDP-N-acetylgalactosamine diphosphorylase / glucosamine-1-phosphate N-acetyltransferase / galactosamine-1-phosphate N-acetyltransferase: A3L10_04085.

[Reaction sequence 5 (genes listed for only part of it)]
Step 1: alpha-D-Glucose => alpha-D-Glucose 6-phosphate. Reaction R01786 or R02189. No gene is listed for this step.
Step 2: alpha-D-Glucose 6-phosphate <=> D-Glucose 1-phosphate. D-Glucose 1-phosphate <=> alpha-D-Glucose 6-phosphate (R00959, EC 5.4.2.2). Catalysed by phosphomannomutase / phosphoglucomutase: A3L10_04670.
Step 3: D-Glucose 1-phosphate <=> UDP-glucose. UTP + D-Glucose 1-phosphate <=> Diphosphate + UDP-glucose (R00289, EC 2.7.7.9). Catalysed by UTP--glucose-1-phosphate uridylyltransferase: A3L10_08860.

[Reaction sequence 6 (genes listed for only part of it)]
Step 1: UDP-glucose => UDP-glucuronate. UDP-glucose + H2O + 2 NAD+ <=> UDP-glucuronate + 2 NADH + 2 H+ (R00286, EC 1.1.1.22). Catalysed by UDPglucose 6-dehydrogenase: A3L10_08865.
Step 2: UDP-glucuronate => UDP-D-xylose. UDP-glucuronate <=> UDP-D-xylose + CO2 (R01384, EC 4.1.1.35). Catalysed by UDP-glucuronate decarboxylase: A3L10_08855.
Step 3: UDP-D-xylose <=> UDP-L-arabinose. Reaction R01473. No gene is listed for this step.

[Further reactions]
- UDP-glucose <=> UDP-alpha-D-galactose (R00291, EC 5.1.3.2). Catalysed by UDP-glucose 4-epimerase: A3L10_08850.
- UDP-N-acetyl-alpha-D-glucosamine <=> UDP-N-acetyl-D-mannosamine (R00420, EC 5.1.3.14). Catalysed by UDP-N-acetylglucosamine 2-epimerase (non-hydrolysing): A3L10_03335.
- alpha-D-Glucose 6-phosphate <=> beta-D-Fructose 6-phosphate (R02740, EC 5.3.1.9). Catalysed by glucose-6-phosphate isomerase, archaeal: A3L10_04700.
- alpha-D-Glucose 6-phosphate <=> D-Fructose 6-phosphate (R13199, EC 5.3.1.9). Catalysed by glucose-6-phosphate isomerase, archaeal: A3L10_04700.
- D-Glucose 1-phosphate => dTDP-glucose. dTTP + D-Glucose 1-phosphate <=> Diphosphate + dTDP-glucose (R02328, EC 2.7.7.24). Catalysed by glucose-1-phosphate thymidylyltransferase: A3L10_09645, A3L10_09690; UDP-N-acetylglucosamine diphosphorylase / glucose-1-phosphate thymidylyltransferase / UDP-N-acetylgalactosamine diphosphorylase / glucosamine-1-phosphate N-acetyltransferase / galactosamine-1-phosphate N-acetyltransferase: A3L10_04085.
- D-Fructose => D-Fructose 6-phosphate. ATP + D-Fructose <=> ADP + D-Fructose 6-phosphate (R00760, EC 2.7.1.4). Catalysed by fructokinase: A3L10_06185.

Name of this pathway: Amino sugar and nucleotide sugar metabolism - Thermococcus radiotolerans
KEGG pathway trl00520
Class: Metabolism > Glycan biosynthesis and metabolism

[Modules complete in this genome]
- UDP-Gal biosynthesis, Gal => UDP-Gal (M00554)
- UDP-GlcNAc biosynthesis, prokaryotes, Fru-6P => UDP-GlcNAc (M00909)
- GDP-Man biosynthesis, Fru-6P => GDP-Man (M01000)
